Organism: Solanum tuberosum
Source: MapMan bin assignment (Mercator4 v7, UniTato)

Genes assigned to this bin (1):
- Soltu.DM.01G047290

MapMan bin: Protein homeostasis > ubiquitin-proteasome system > N-degron pathways > Ac/N-degron pathway > Doa10 E3 ubiquitin ligase complex > E3 ubiquitin ligase component *(Doa10)
Identifier: 19.2.1.1.1.1
Parent bin: Protein homeostasis > ubiquitin-proteasome system > N-degron pathways > Ac/N-degron pathway > Doa10 E3 ubiquitin ligase complex
